Organism: Taenia asiatica. Proteins placed by automatic annotation (unreviewed entries).

Sub-pathway: 7,8-dihydroneopterin triphosphate from GTP
Step 1 of 1: GTP cyclohydrolase I (EC 3.5.4.16). Genes: TASK_LOCUS326 (A0A0R3VSZ6)
  GTP + H2O = 7,8-dihydroneopterin 3'-triphosphate + formate + H(+) [RHEA:17473]

Pathway: 7,8-dihydroneopterin triphosphate biosynthesis (cofactor biosynthesis) in Taenia asiatica.
